# Phytohormone action > abscisic acid > perception and signalling > receptor activities > cytoplasm-localized receptor complex > receptor component PYL/RCAR

Organism: Zea mays
Source: MapMan bin assignment (MapMan store resource 537)

Genes assigned to this bin (13):
- LOC100382238 (uncharacterized LOC100382238)
- LOC103634514 (abscisic acid receptor PYL4-like)
- LOC100383950 (Abscisic acid receptor PYL2)
- LOC100281868 (uncharacterized LOC100281868)
- LOC100280849 (AT-rich element binding factor 3)
- LOC100216590 (uncharacterized LOC100216590)
- LOC100272864 (uncharacterized LOC100272864)
- LOC103646020 (abscisic acid receptor PYL5)
- LOC100284319 (uncharacterized LOC100284319)
- LOC100274679 (uncharacterized LOC100274679)
- LOC100273048 (CAPIP1)
- LOC100383409 (uncharacterized LOC100383409)
- LOC100273694 (uncharacterized LOC100273694)

Identifier: 11.1.2.1.1.1
Parent bin: Phytohormone action > abscisic acid > perception and signalling > receptor activities > cytoplasm-localized receptor complex
